EMBL GEMs Methylacidiphilum fumariolicum SolV: Amino acids and related molecules
Organism: Methylacidiphilum fumariolicum SolV
6 reactions and 4 genes.
The model file names no subsystems; reactions are grouped by the subsystem or pathway that their identifiers have in BiGG, VMH, KEGG or MetaCyc, so a group may be only a fragment of its pathway.

1. Imidazole glycerol 3 phosphate synthase, EC 2.4.2.-, 4.1.3.-, 4.3.2.
   L-Glutamine + 5-[(5-phospho-1-deoxyribulos-1-ylamino)methylideneamino]-1-(5-phosphoribosyl)imidazole-4-carboxamide => 5-Amino-1-(5-Phospho-D-ribosyl)imidazole-4-carboxamide + D-erythro-1-(Imidazol-4-yl)glycerol 3-phosphate + L-Glutamate + 2 H+  (cytosol)
   Genes: WP_009061702.1

2. Imidazoleglycerol phosphate dehydratase, EC 4.2.1.19
   D-erythro-1-(Imidazol-4-yl)glycerol 3-phosphate + H+ => H2O + 3-(Imidazol-4-yl)-2-oxopropyl phosphate  (cytosol)
   Genes: WP_009061724.1

3. Histidinol phosphate transaminase, EC 2.6.1.9
   L-Glutamate + 3-(Imidazol-4-yl)-2-oxopropyl phosphate => 2-Oxoglutarate + H+ + L-Histidinol phosphate  (cytosol)
   Genes: WP_009058236.1

4. Ornithine transacetylase, EC 2.3.1.35
   N2-Acetyl-L-ornithine + L-Glutamate <=> N-Acetyl-L-glutamate + L Ornithine  (cytosol)

5. Ornithine carbamoyltransferase, EC 2.1.3.3
   Carbamoyl phosphate + L Ornithine <=> L-Citrulline + H+ + Phosphate  (cytosol)
   Genes: WP_009058071.1

6. 5 deoxyribos 5 ylhomocysteinase, EC 4.4.1.21
   H2O + S-Ribosyl-L-homocysteine => L-Homocysteine + D-Ribose  (cytosol)